Target: Alkal2
Organism: Mus musculus (translated from human by orthology)
Identifier: Q80UG6
Protein name: ALK and LTK ligand 2

Regulation collected from pathway and interaction resources:
- Ar (Androgen receptor) regulates transcription of Alkal2 [HTRIdb; PMID 20610535]